Organism: Lolium perenne
Source: MapMan bin assignment (PLAZA 5.0)

Genes assigned to this bin (3):
- V3.Lp_chr4_0G22672
- V3.Lp_chr3_0G4158
- V3.Lp_chr2_0G13688

MapMan bin: Lipid metabolism > galactolipid and sulfolipid biosynthesis > UDP-sulfoquinovose:DAG sulfoquinovosyltransferase
Identifier: 5.3.7
Parent bin: Lipid metabolism > galactolipid and sulfolipid biosynthesis
